Organism: Celerinatantimonas diazotrophica. Proteins placed by automatic annotation (unreviewed entries).

Sub-pathway: protein N(6)-(lipoyl)lysine from lipoate
Step 1 of 2: lipoate--protein ligase (EC 6.3.1.20). Genes: EV690_1539 (A0A4R1K1K1)
  L-lysyl-[lipoyl-carrier protein] + (R)-lipoate + ATP = N(6)-[(R)-lipoyl]-L-lysyl-[lipoyl-carrier protein] + AMP + diphosphate + H(+) [RHEA:49288]

Pathway: protein lipoylation via exogenous pathway (protein modification) in Celerinatantimonas diazotrophica.
